EMBL GEMs Youngiibacter fragilis 232 1: NAD Metabolism
Organism: Youngiibacter fragilis 232 1
5 reactions and 3 genes.
The model file names no subsystems; reactions are grouped by the subsystem or pathway that their identifiers have in BiGG, VMH, KEGG or MetaCyc, so a group may be only a fragment of its pathway.

- ATP + Deamino-NAD+ + L-Glutamine + H2O => AMP + L-Glutamate + H+ + NAD+ + Diphosphate in the cytosol. Nicotinate-mononucleotide adenylyltransferase (EC 6.3.5.1), encoded by WP_023388731.1.
- H2O + NMN => Phosphate + N Ribosylnicotinamide C11H15N2O5 in the cytosol. Nicotinamide ribonucleotide phosphohydrolase (EC 3.1.3.5), encoded by WP_082447784.1.
- Phosphate + N Ribosylnicotinamide C11H15N2O5 <=> H+ + Nicotinamide + Alpha-D-Ribose 1-phosphate in the cytosol. Purine nucleoside phosphorylase (EC 2.4.2.1), encoded by WP_023387891.1.
- ATP + Nicotinate D-ribonucleoside => ADP + H+ + Nicotinate D-ribonucleotide in the cytosol. Nicotinate D-ribonucleotide synthase (ATP) (EC 2.7.1.173), no gene assigned.
- H2O + Nicotinate D-ribonucleotide => Phosphate + Nicotinate D-ribonucleoside in the cytosol. 5'-nucleotidase (EC 3.1.3.5), encoded by WP_082447784.1.

Genes: WP_023388731.1, WP_082447784.1, WP_023387891.1